Vesicle trafficking > post-Golgi trafficking > target membrane fusion > membrane fusion complexes > Qc-type SNARE components > SFT12-group component
Oryza sativa Kitaake, MapMan bin assignment (PLAZA 5.0)

Identifier: 22.3.5.1.4.5
Parent bin: Vesicle trafficking > post-Golgi trafficking > target membrane fusion > membrane fusion complexes > Qc-type SNARE components

Genes assigned to this bin (2):
- OsKitaake07g203700
- OsKitaake03g068400
